Organism: Pisolithus microcarpus 441. Proteins placed by automatic annotation (unreviewed entries).

Sub-pathway: D-glyceraldehyde 3-phosphate and glycerone phosphate from D-glucose
Step 1 of 4: hexokinase (EC 2.7.1.1). Genes: PISMIDRAFT_672084 (A0A0D0ABK3)
  a D-hexose + ATP = a D-hexose 6-phosphate + ADP + H(+) [RHEA:22740]
  D-fructose + ATP = D-fructose 6-phosphate + ADP + H(+) [RHEA:16125]
Step 2 of 4: glucose-6-phosphate isomerase (EC 5.3.1.9). Genes: pgi (PISMIDRAFT_676950, A0A0C9Z8M6)
  alpha-D-glucose 6-phosphate = beta-D-fructose 6-phosphate [RHEA:11816]
Step 3 of 4: 6-phosphofructokinase (EC 2.7.1.11). Genes: PISMIDRAFT_689618 (A0A0C9XIW7), PISMIDRAFT_570660 (A0A0C9Y873), PISMIDRAFT_14985 (A0A0C9YLS8), PISMIDRAFT_110989 (A0A0C9YU86), PISMIDRAFT_12635 (A0A0C9YVP3), PISMIDRAFT_12636 (A0A0C9ZEI4)
  beta-D-fructose 6-phosphate + ATP = beta-D-fructose 1,6-bisphosphate + ADP + H(+) [RHEA:16109]
Step 4 of 4: fructose-bisphosphate aldolase (EC 4.1.2.13). Genes: PISMIDRAFT_684865 (A0A0C9XZ57)
  beta-D-fructose 1,6-bisphosphate = D-glyceraldehyde 3-phosphate + dihydroxyacetone phosphate [RHEA:14729]

Sub-pathway: D-glyceraldehyde 3-phosphate from glycerone phosphate
Step 1 of 1: triose-phosphate isomerase (EC 5.3.1.1). Genes: PISMIDRAFT_271204 (A0A0D0A2I5)
  D-glyceraldehyde 3-phosphate = dihydroxyacetone phosphate [RHEA:18585]

Sub-pathway: pyruvate from D-glyceraldehyde 3-phosphate
Step 1 of 5: glyceraldehyde-3-phosphate dehydrogenase (phosphorylating) (EC 1.2.1.12); glyceraldehyde-3-phosphate dehydrogenase (NAD(P)(+)) (phosphorylating) (EC 1.2.1.59). Genes: PISMIDRAFT_642788 (A0A0C9ZSL3)
  D-glyceraldehyde 3-phosphate + phosphate + NAD(+) = (2R)-3-phospho-glyceroyl phosphate + NADH + H(+) [RHEA:10300]
Step 3 of 5: phosphoglycerate mutase (2,3-diphosphoglycerate-dependent) (EC 5.4.2.11); phosphoglycerate mutase (2,3-diphosphoglycerate-independent) (EC 5.4.2.12). Genes: PISMIDRAFT_485545 (A0A0D0A5A9)
  (2R)-2-phosphoglycerate = (2R)-3-phosphoglycerate [RHEA:15901]
Step 4 of 5: phosphopyruvate hydratase (EC 4.2.1.11). Genes: PISMIDRAFT_448023 (A0A0D0AD99)
  (2R)-2-phosphoglycerate = phosphoenolpyruvate + H2O [RHEA:10164]
Step 5 of 5: pyruvate kinase (EC 2.7.1.40). Genes: PISMIDRAFT_673336 (A0A0D0A1N4)
  pyruvate + ATP = phosphoenolpyruvate + ADP + H(+) [RHEA:18157]

Not placed at a step:
Other members. Genes: PISMIDRAFT_103455 (A0A0C9YAI3), PISMIDRAFT_280276 (A0A0C9YQJ0)

Pathway: glycolysis (carbohydrate degradation) in Pisolithus microcarpus 441.
